Organism: Bacillus licheniformis DSM 13 ATCC 14580, genome GCF_000008425.1 (Bacilli); 7 of 8 orthologous groups of one pathway present.

- MET3, Sulfate adenylyltransferase small subunit (COG2046; EC 2.7.7.4): BLI_RS08795 (WP_009328537.1, 378 aa)
- CysC, Adenylylsulfate kinase (COG0529; EC 2.7.1.25): BLI_RS08800 (WP_003181642.1, 197 aa)
- CysH, Phosphoadenylyl sulfate (PAPS) reductase (COG0175; EC 1.8.4.8): BLI_RS08785 (WP_011197966.1, 233 aa), BLI_RS10660 (WP_003182474.1, 236 aa)
- CysJ, Sulfite reductase alpha subunit (flavoprotein) (COG0369; EC 1.8.1.2): BLI_RS06480 (WP_011197796.1, 609 aa), BLI_RS14090 (WP_003183869.1, 1074 aa)
- CysI, Sulfite reductase beta subunit (hemoprotein) (COG0155; EC 1.8.1.2): BLI_RS06485 (WP_003180762.1, 572 aa)
- CysE, Serine acetyltransferase (COG1045; EC 2.3.1.30): BLI_RS00565 (WP_003178282.1, 216 aa), BLI_RS12835 (WP_003183357.1, 127 aa)
- CysK, Cysteine synthase (COG0031; EC 2.5.1.47): BLI_RS00445 (WP_003178247.1, 307 aa), BLI_RS14130 (WP_003183889.1, 307 aa), BLI_RS15565 (WP_011198207.1, 310 aa)
Not found in this genome: CysN (COG2895)

Pathway or system: Cysteine biosynthesis.
